Pathway: O-Antigen repeat unit biosynthesis - Vibrio mediterranei
KEGG pathway vsh00542
Organism: Vibrio mediterranei (Prokaryotes > Bacteria > other Gammaproteobacteria > Vibrio)
The steps and any description are KEGG's general ones. This genome's genes are matched to them by orthology.
Class: Metabolism > Glycan biosynthesis and metabolism

O-antigen is a repetitive glycan polymer synthesized as the most variable part in the lipopolysaccharide (LPS) biosynthesis (map00541). Structural diversity of O-antigen repeat units results from genetic diversity as summarized here for completely sequenced Escherichia coli genomes, many of which are for pathogenic strains.

Genes:
- BSZ05_05110: hypothetical protein [K02851; EC 2.7.8.33, 2.7.8.35]
- BSZ05_05115: undecaprenyl-phosphate alpha-N-acetylglucosaminyl 1-phosphate transferase [K02851; EC 2.7.8.33, 2.7.8.35]
